Lysine biosynthesis in Bipolaris sorokiniana
Subsystem of Bipolaris_sorokiniana_COBRApy_compatible (JorgeAEP/JorgeEspejel_MasterThesis), a genome-scale metabolic model of Bipolaris sorokiniana. It holds 15 reactions and 16 genes.

- ATP + L-Aspartate ⇌ ADP + 4-Phospho-L-aspartate in the system. ATP:L-aspartate 4-phosphotransferase (EC 2.7.2.4), encoded by COCSADRAFT_163369 or COCSADRAFT_34622. Rhea 23779; KEGG R00480. Included by getKEGGModelForOrganism (using HMMs)
- NADP+ + Orthophosphate + L-Aspartate 4-semialdehyde ⇌ NADPH + H+ + 4-Phospho-L-aspartate in the system. L-aspartate-4-semialdehyde:NADP+ oxidoreductase (phosphorylating) (EC 1.2.1.11), encoded by COCSADRAFT_114419. Rhea 24287; KEGG R02291. Included by getKEGGModelForOrganism (using HMMs)
- H2O + NAD+ + N6-(L-1,3-Dicarboxypropyl)-L-lysine ⇌ NADH + 2-Oxoglutarate + L-Lysine + H+ in the system. N6-(L-1,3-dicarboxypropyl)-L-lysine:NAD+ oxidoreductase (L-lysine-forming) (EC 1.5.1.7), encoded by COCSADRAFT_38405. Rhea 12443; KEGG R00715. Included by getKEGGModelForOrganism (using HMMs)
- H2O + Acetyl-CoA + 2-Oxoglutarate ⇌ CoA + (R)-2-Hydroxybutane-1,2,4-tricarboxylate in the system. acetyl-CoA:2-oxoglutarate C-acetyltransferase (thioester-hydrolysing, carboxymethyl forming) (EC 2.3.3.14), encoded by COCSADRAFT_32571. Rhea 12932; KEGG R00271. Included by getKEGGModelForOrganism (using HMMs)
- (R)-2-Hydroxybutane-1,2,4-tricarboxylate ⇌ H2O + (Z)-But-1-ene-1,2,4-tricarboxylate in the system. (R)-2-hydroxybutane-1,2,4-tricarboxylate hydro-lyase (EC 4.2.1.114, 4.2.1.-), encoded by COCSADRAFT_135242 or COCSADRAFT_126333. Rhea 26104; KEGG R03444. Included by getKEGGModelForOrganism (using HMMs)
- Homoisocitrate ⇌ H2O + (Z)-But-1-ene-1,2,4-tricarboxylate in the system. homoisocitrate hydro-lyase (EC 4.2.1.36, 4.2.1.114), encoded by COCSADRAFT_152920. Rhea 15488; KEGG R04371. Included by getKEGGModelForOrganism (using HMMs)
- 2-Oxoglutarate + L-2-Aminoadipate ⇌ L-Glutamate + 2-Oxoadipate in the system. L-2-aminoadipate:2-oxoglutarate aminotransferase (EC 2.6.1.39), encoded by COCSADRAFT_92370. Rhea 12604; KEGG R01939. Included by getKEGGModelForOrganism (using HMMs)
- H2O + NADP+ + N6-(L-1,3-Dicarboxypropyl)-L-lysine ⇌ NADPH + L-Glutamate + H+ + L-2-Aminoadipate 6-semialdehyde in the system. N6-(L-1,3-dicarboxypropyl)-L-lysine:NADP+ oxidoreductase (EC 1.5.1.10), encoded by COCSADRAFT_188437. Rhea 10023; KEGG R02315. Included by getKEGGModelForOrganism (using HMMs)
- NADPH + H+ + alpha-Aminoadipoyl-S-acyl enzyme ⇌ NADP+ + L-2-Aminoadipate 6-semialdehyde + Holo-Lys2 in the system. L-2-aminoadipate-6-semialdehyde:NADP+ 6-oxidoreductase (EC 1.2.1.95), encoded by XP_007694654.1 or COCSADRAFT_358216 or COCSADRAFT_354229 or COCSADRAFT_121744. KEGG R04390. Included by getKEGGModelForOrganism (using HMMs)
- L-2-Aminoadipate adenylate + Holo-Lys2 ⇌ AMP + alpha-Aminoadipoyl-S-acyl enzyme in the system. L-2-aminoadipate-6-semialdehyde:NADP+ 6-oxidoreductase (EC 1.2.1.95), encoded by XP_007694654.1 or COCSADRAFT_358216 or COCSADRAFT_354229 or COCSADRAFT_121744. KEGG R04863. Included by getKEGGModelForOrganism (using HMMs)
- NAD+ + Homoisocitrate ⇌ NADH + CO2 + H+ + 2-Oxoadipate in the system. (1R,2S)-1-hydroxybutane-1,2,4-tricarboxylate:NAD+ oxidoreductase (decarboxylating); (EC 1.1.1.87, 1.1.1.286), encoded by COCSADRAFT_35926. Rhea 11903; KEGG R01934. Included by getKEGGModelForOrganism (using HMMs)
- NAD+ + L-Homoserine ⇌ NADH + H+ + L-Aspartate 4-semialdehyde in the system. L-homoserine:NAD+ oxidoreductase (EC 1.1.1.3), encoded by COCSADRAFT_163369. Rhea 15760; KEGG R01773. Included by getKEGGModelForOrganism (using HMMs)
- NADP+ + L-Homoserine ⇌ NADPH + H+ + L-Aspartate 4-semialdehyde in the system. L-homoserine:NADP+ oxidoreductase (EC 1.1.1.3), encoded by COCSADRAFT_163369. Rhea 15764; KEGG R01775. Included by getKEGGModelForOrganism (using HMMs)
- Pyruvate + L-Aspartate 4-semialdehyde ⇌ H2O + (2S,4S)-4-Hydroxy-2,3,4,5-tetrahydrodipicolinate in the system. L-aspartate-4-semialdehyde hydro-lyase [adding pyruvate and cyclizing; (2S,4S)-4-hydroxy-2,3,4,5-tetrahydrodipicolinate-forming] (EC 4.3.3.7), encoded by COCSADRAFT_36266. Rhea 34174; KEGG R10147. Included by getKEGGModelForOrganism (using HMMs)
- ATP + L-2-Aminoadipate ⇌ Diphosphate + L-2-Aminoadipate adenylate in the system. L-2-aminoadipate-6-semialdehyde:NADP+ 6-oxidoreductase; (EC 1.2.1.95), encoded by XP_007694654.1 or COCSADRAFT_358216 or COCSADRAFT_354229 or COCSADRAFT_121744. KEGG R03098. Included by getKEGGModelForOrganism (using HMMs)

Genes: COCSADRAFT_32571, COCSADRAFT_163369, COCSADRAFT_34622, COCSADRAFT_38405, COCSADRAFT_35926, COCSADRAFT_92370, COCSADRAFT_114419, COCSADRAFT_188437, XP_007694654.1, COCSADRAFT_358216, COCSADRAFT_354229, COCSADRAFT_121744, COCSADRAFT_135242, COCSADRAFT_126333, COCSADRAFT_152920, COCSADRAFT_36266